EMBL GEMs Bacillus circulans NBRC 13626: Aromatic Compounds Degradation, B Ketoadipate pathway
Organism: Bacillus circulans NBRC 13626
4 reactions and 2 genes.
The model file names no subsystems; reactions are grouped by the subsystem or pathway that their identifiers have in BiGG, VMH, KEGG or MetaCyc, so a group may be only a fragment of its pathway.

1. Dehydroshikimate dehydratase (DHSKDH), EC 4.2.1.118
   3-Dehydroshikimate -> H2O + 3,4-Dihydroxybenzoate  (cytosol)

2. Protocatechuate 3 4 dioxygenase (PCADYOX), EC 1.13.11.3
   O2 + 3,4-Dihydroxybenzoate -> 2 H+ + Cis,cis-Butadiene-1,2,4-tricarboxylate  (cytosol)

3. MUCCY kt (MUCCY_kt), EC 5.5.1.2
   H+ + Cis,cis-Butadiene-1,2,4-tricarboxylate -> 4-Carboxymuconolactone  (cytosol)
   Genes: purB [WP_061798188_1]

4. 3-oxoadipate enol-lactone hydrolase (OXOAEL), EC 3.1.1.24
   H2O + 5-Oxo-4,5-dihydrofuran-2-acetate -> H+ + 3-Oxoadipate  (cytosol)
   Genes: FOC77_RS01635 [WP_061800739_1]

Genes: purB, FOC77_RS01635